A KEGG organism pathway
Organism: Carica papaya (papaya) (Eukaryotes > Plants > Eudicots > Papaya family)
Projected from a reference pathway through KEGG orthologs, so not all of it need apply to this organism.

Reaction sequence 1:
1. L-Aspartate => Iminoaspartate. L-Aspartate + Oxygen <=> Iminoaspartate + Hydrogen peroxide (R00481, EC 1.4.3.16). Catalysed by L-aspartate oxidase: AO (110816355).
2. Iminoaspartate => Quinolinate. Quinolinate + 2 H2O + Orthophosphate <=> Iminoaspartate + Glycerone phosphate (R04292, EC 2.5.1.72). Catalysed by quinolinate synthase: QS (110807872).
3. Quinolinate => Nicotinate D-ribonucleotide. Nicotinate D-ribonucleotide + Diphosphate + CO2 <=> Quinolinate + 5-Phospho-alpha-D-ribose 1-diphosphate (R03348, EC 2.4.2.19). Catalysed by nicotinate-nucleotide pyrophosphorylase (carboxylating): QPT (110813435).
4. Nicotinate D-ribonucleotide <=> Deamino-NAD+. ATP + Nicotinate D-ribonucleotide <=> Diphosphate + Deamino-NAD+ (R03005, EC 2.7.7.1, 2.7.7.18). Catalysed by nicotinamide mononucleotide adenylyltransferase: NMNAT (110818068).
5. Deamino-NAD+ => NAD+. ATP + Deamino-NAD+ + L-Glutamine + H2O <=> AMP + Diphosphate + NAD+ + L-Glutamate (R00257, EC 6.3.5.1). Catalysed by NAD+ synthase (glutamine-hydrolysing): 110820033.

Further reactions:
Nicotinate D-ribonucleotide <=> Nicotinate. Nicotinate D-ribonucleotide + Diphosphate + ADP + Orthophosphate <=> Nicotinate + 5-Phospho-alpha-D-ribose 1-diphosphate + ATP + H2O + H+ (R01724, EC 6.3.4.21). Catalysed by nicotinate phosphoribosyltransferase: NAPRT2 (110814367).
Nicotinate D-ribonucleotide => Nicotinate D-ribonucleoside. Nicotinate D-ribonucleotide + H2O <=> Nicotinate D-ribonucleoside + Orthophosphate (R03346, EC 3.1.3.5, 3.1.3.-). Catalysed by 5'/3'-nucleotidase: 110814077, 110818304; pyrimidine and pyridine-specific 5'-nucleotidase: 110814163.
Nicotinate D-ribonucleoside => Nicotinate. Nicotinate D-ribonucleoside + H2O <=> Nicotinate + D-Ribose (R10046, EC 3.2.2.3). Catalysed by uridine nucleosidase: URH2 (110808155), URH1 (110822894).
Deamino-NAD+ => Nicotinate D-ribonucleotide. Deamino-NAD+ + H2O <=> AMP + Nicotinate D-ribonucleotide (R03004, EC 3.6.1.22, 3.6.1.9). Catalysed by ectonucleotide pyrophosphatase/phosphodiesterase family member 1/3: 110811179; NAD+ diphosphatase: NUDX19 (110818898); ADP-ribose/NAD+ diphosphatase: 110808740, 110820659.
Nicotinamide => Nicotinate. Nicotinamide + H2O <=> Nicotinate + Ammonia (R01268, EC 3.5.1.19). Catalysed by nicotinamidase: NIC1 (110814401); nicotinamidase: 110811237.
NAD+ => Nicotinamide D-ribonucleotide. NAD+ + H2O <=> AMP + Nicotinamide D-ribonucleotide (R00103, EC 3.6.1.22, 3.6.1.9). Catalysed by ectonucleotide pyrophosphatase/phosphodiesterase family member 1/3: 110811179; NAD+ diphosphatase: NUDX19; ADP-ribose/NAD+ diphosphatase: 110808740, 110820659.
Nicotinamide D-ribonucleotide <=> NAD+. ATP + Nicotinamide D-ribonucleotide <=> Diphosphate + NAD+ (R00137, EC 2.7.7.1, 2.7.7.18). Catalysed by nicotinamide mononucleotide adenylyltransferase: NMNAT.
NAD+ => NADP+. ATP + NAD+ <=> ADP + NADP+ (R00104, EC 2.7.1.23). Catalysed by NAD+ kinase: NADK3 (110812480), NADK2 (110813531).
NAD+ => Nicotinamide. NAD+ + Histone N6-acetyl-L-lysine + H2O <=> Nicotinamide + Histone-L-lysine + O-Acetyl-ADP-ribose + H+ (R10633, EC 2.3.1.286). Catalysed by NAD-dependent protein deacetylase/lipoamidase sirtuin 4: SRT2 (110816541); NAD-dependent protein deacetylase sirtuin 6: SRT1 (110820822).
NAD+ => Nicotinamide. NAD+ + Protein N6-acetyl-L-lysine + H2O <=> Nicotinamide + Protein lysine + O-Acetyl-ADP-ribose + H+ (R10634, EC 2.3.1.286). Catalysed by NAD-dependent protein deacetylase/lipoamidase sirtuin 4: SRT2; NAD-dependent protein deacetylase sirtuin 6: SRT1.
Nicotinamide D-ribonucleotide => Nicotinamide-beta-riboside. Nicotinamide D-ribonucleotide + H2O <=> Nicotinamide-beta-riboside + Orthophosphate (R02323, EC 3.1.3.5, 3.1.3.-). Catalysed by 5'/3'-nucleotidase: 110814077, 110818304; pyrimidine and pyridine-specific 5'-nucleotidase: 110814163.
Nicotinamide-beta-riboside => Nicotinamide. Nicotinamide-beta-riboside + H2O <=> Nicotinamide + D-Ribose (R01273, EC 3.2.2.3). Catalysed by uridine nucleosidase: URH2, URH1.

This pathway is Nicotinate and nicotinamide metabolism - Carica papaya (papaya).
KEGG pathway cpap00760
Class: Metabolism > Metabolism of cofactors and vitamins

Modules complete in this genome:
NAD biosynthesis, aspartate => quinolinate => NAD (M00115)
